Isopentenyl diphosphate biosynthesis via DXP pathway in Volvox carteri f. nagariensis

Class: Isoprenoid biosynthesis. Proteins placed by automatic annotation (unreviewed entries).

Sub-pathway: isopentenyl diphosphate from 1-deoxy-D-xylulose 5-phosphate
Step 1 of 6: 1-deoxy-D-xylulose-5-phosphate reductoisomerase (EC 1.1.1.267). Genes: VOLCADRAFT_82431 (D8U4X2)
  2-C-methyl-D-erythritol 4-phosphate + NADP(+) = 1-deoxy-D-xylulose 5-phosphate + NADPH + H(+) [RHEA:13717]
Step 4 of 6: 2-C-methyl-D-erythritol 2,4-cyclodiphosphate synthase (EC 4.6.1.12). Genes: VOLCADRAFT_88137 (D8TND6)
  4-CDP-2-C-methyl-D-erythritol 2-phosphate = 2-C-methyl-D-erythritol 2,4-cyclic diphosphate + CMP [RHEA:23864]
